methylerythritol phosphate pathway II

Organism: Zea mays Oh7B
Source: MaizeGDB_E2P2_Oh7B E2P2 pathway table (computationally predicted pathway/genome database)

Reaction steps:
1. H+ + pyruvate + D-glyceraldehyde 3-phosphate => 1-deoxy-D-xylulose 5-phosphate + CO2 (EC 2.2.1.7; DXS-RXN)
   enzyme: 1-deoxy-D-xylulose-5-phosphate synthase, encoded by Zm00038ab294460, Zm00038ab308990, Zm00038ab393260
2. 1-deoxy-D-xylulose 5-phosphate + NADPH + H+ => 2-C-methyl-D-erythritol 4-phosphate + NADP+ (EC 1.1.1.267; DXPREDISOM-RXN)
   enzyme: 1-deoxy-D-xylulose-5-phosphate reductoisomerase, encoded by Zm00038ab129370, Zm00038ab308990, Zm00038ab342150, Zm00038ab342160
3. H+ + 2-C-methyl-D-erythritol 4-phosphate + CTP => 4-(cytidine 5'-diphospho)-2-C-methyl-D-erythritol + diphosphate (EC 2.7.7.60; 2.7.7.60-RXN)
   enzyme: 2-C-methyl-D-erythritol 4-phosphate cytidylyltransferase, encoded by Zm00038ab148060, Zm00038ab374290
4. 4-(cytidine 5'-diphospho)-2-C-methyl-D-erythritol + ATP => H+ + 2-phospho-4-(cytidine 5'-diphospho)-2-C-methyl-D-erythritol + ADP (EC 2.7.1.148; 2.7.1.148-RXN)
   enzyme: 4-(cytidine 5'-diphospho)-2-C-methyl-D-erythritol kinase, encoded by Zm00038ab153150
5. 2-phospho-4-(cytidine 5'-diphospho)-2-C-methyl-D-erythritol => 2-C-methyl-D-erythritol-2,4-cyclodiphosphate + CMP (EC 4.6.1.12; RXN0-302)
   enzyme: 2-C-methyl-D-erythritol 2,4-cyclodiphosphate synthase, encoded by Zm00038ab190000, Zm00038ab255550, Zm00038ab315140
6. 2-C-methyl-D-erythritol-2,4-cyclodiphosphate + 2 reduced ferredoxin [iron-sulfur] cluster + H+ => (E)-4-hydroxy-3-methylbut-2-en-1-yl diphosphate + 2 oxidized ferredoxin [iron-sulfur] cluster + H2O (EC 1.17.7.1; RXN0-882)
   enzyme: (E)-4-hydroxy-3-methylbut-2-enyl-diphosphate synthase (ferredoxin), encoded by Zm00038ab251360
7. (E)-4-hydroxy-3-methylbut-2-en-1-yl diphosphate + 2 reduced ferredoxin [iron-sulfur] cluster + 2 H+ => 3-methylbut-3-en-1-yl diphosphate + 2 oxidized ferredoxin [iron-sulfur] cluster + H2O (EC 1.17.7.4; ISPH2-RXN)
   no enzyme is linked to this step in the database
8. 3-methylbut-3-en-1-yl diphosphate <=> prenyl diphosphate (EC 5.3.3.2; IPPISOM-RXN)
   enzyme: isopentenyl-diphosphate Delta-isomerase, encoded by Zm00038ab195500, Zm00038ab294740, Zm00038ab331350, Zm00038ab357560
9. (E)-4-hydroxy-3-methylbut-2-en-1-yl diphosphate + 2 reduced ferredoxin [iron-sulfur] cluster + 2 H+ => prenyl diphosphate + 2 oxidized ferredoxin [iron-sulfur] cluster + H2O (EC 1.17.7.4; RXN0-884)
   enzyme: 4-hydroxy-3-methylbut-2-enyl diphosphate reductase, encoded by Zm00038ab057820
   follows step 6

Genes (18): Zm00038ab294460, Zm00038ab308990, Zm00038ab393260, Zm00038ab129370, Zm00038ab342150, Zm00038ab342160, Zm00038ab148060, Zm00038ab374290, Zm00038ab153150, Zm00038ab190000, Zm00038ab255550, Zm00038ab315140, Zm00038ab251360, Zm00038ab195500, Zm00038ab294740, Zm00038ab331350, Zm00038ab357560, Zm00038ab057820

Identifier: PWY-7560
Synonyms: nonmevalonate isopentenyl diphosphate biosynthesis; methylerythritol phosphate degradation; MEP degradation; deoxyxylulose phosphate pathway; DOXP pathway; Rohmer pathway; isopentenyl diphosphate biosynthesis -- mevalonate-independent; nonmevalonate isoprenoid pathway; MEP pathway
Pathway class: Methylerythritol Phosphate Pathways
Linked pathways: pyruvate -> Glycolysis; D-glyceraldehyde 3-phosphate -> Glycolysis; 3-methylbut-3-en-1-yl diphosphate -> geranyl diphosphate biosynthesis -> Polyprenyl Biosynthesis
Evidence in the reference record: computational

Summary (from the reference record of this pathway):
General Background The biosynthesis of isopentenyl diphosphate (IPP) can occur via two distinct routes: the mevalonate pathway I (MVA pathway) and the methylerythritol phosphate pathway I (MEP pathway, this pathway) [PMID 11078528]. In the former, IPP is synthesized from the condensation of three acetyl-CoA molecules; in the MEP pathway IPP is synthesized via the condensation of pyruvate and D-glyceraldehyde 3-phosphate. For many years, the MVA pathway was considered to be the sole source of IPP in all living organisms. However, several inconsistencies led to the discovery of the MEP pathway in bacteria and plants. In plants the MVA pathway is located in the cytosol whilst the MEP pathway is found in plastids. The MEP pathway is present in most eubacteria, unicellular green algae, the chloroplasts of phototrophic organisms and some unicellular eukaryotes related to photosynthetic phyla, such as the Plasmodium parasites [PMID 15473867]. About This Pathway Isopentenyl diphosphate (IPP) and its isomer dimethylallyl diphosphate (DMAPP) are the fundamental units in isoprenoid biosynthesis. Both are produced from D-glyceraldehyde 3-phosphate and pyruvate via this pathway. D-glyceraldehyde-3-phosphate and pyruvate are initially combined to yield 1-deoxy-D-xylulose 5-phosphate (DOXP). DOXP is then rearranged and reduced to generate the pathway's namesake compound, 2-C-methyl-D-erythritol 4-phosphate (MEP). Interestingly, two rather different enzymes, that share no sequence homology, are able to catalyze this reaction - the DXR enzymes, and the DRL (DXR-like) enzymes [PMID 20660776]. In the third reaction MEP is converted into 4-(cytidine 5'-diphospho)-2-C-methyl-D-erythritol, which is subsequently phosphorylated at the 2 position hydroxy group, yielding 2-phospho-4-(cytidine 5'-diphospho)-2-C-methyl-D-erythritol. This product is then converted into 2-C-methyl-D-erythritol-2,4-cyclodiphosphate. Subsequently, it is reduced to generate 1-hydroxy-2-methyl-2-(E)-butenyl 4-diphosphate [PMID 12198182]. This diphosphate compound is converted by a single enzyme into a 5-6:1 ratio of IPP and DMAPP in the final step. In Escherichia coli this ratio is subsequently adjusted to 3:7 by isopentenyl diphosphate isomerase. IPP and DMAPP serve as the basic building blocks of polyisoprenoid biosynthesis. The difference between this pathway variant and the bacterial variant described in methylerythritol phosphate pathway I is the conversion of 1-hydroxy-2-methyl-2-(E)-butenyl 4-diphosphate to 2-C-methyl-D-erythritol-2,4-cyclodiphosphate. In this variant, that enzyme utilizes ferredoxin as the electron donor (EC 1.17.7.1, (E)-4-hydroxy-3-methylbut-2-enyl-diphosphate synthase (ferredoxin)), while in the other variant the enzyme utilizes flavodoxin (EC-1.17.7.b). This pathway, which is not present in humans, is involved in production of phosphate-containing antigens recognized by γ-δ T lymphocytes [PMID 11675382].
